CRISPR-Cas system in Halorientalis IM1011

Genome GCF_001989615.1 (Euryarchaeota); 1 of 46 orthologous groups present.

- Cas4, CRISPR/Cas system-associated exonuclease Cas4, RecB family (COG1468): BV210_RS07355 (WP_077206003.1, 215 aa)
Not found in this genome: Cas3 (COG1203), Csm5 (COG1332), Cmr4 (COG1336), Csm3 (COG1337), Cas2 (COG1343), Cas10 (COG1353), Cmr1 (COG1367), Csm2 (COG1421), Csx1 (COG1517), Cas1 (COG1518), Csm4 (COG1567), Cas6 (COG1583), Cmr6 (COG1604), Cas5 (COG1688), Cmr3 (COG1769), Cas7 (COG1857), Cas3 (COG2254), Cmr5 (COG3337), Csa3 (COG3415), Cas9 (COG3513), Cas7 (COG3649), Csm6 (COG4006), Cas4 (COG4343), Cas6a (COG5551), Cas10d (COG5930), Cas12a (COG5931), Cas3f (COG5932), Cas5f (COG5933), Cas6e (COG5934), Cas6f (COG5935), Cas7f (COG5936), Cas8a4 (COG5937), Cas8b1 (COG5938), Cas8b2 (COG5939), Cas8b3 (COG5940), Cas8c (COG5941), Cas8e (COG5942), Cas8f (COG5943), Cas8g1 (COG5944), Csb1gr7 (COG5945), Csb5gr5 (COG5946), Csc1gr5 (COG5947), Csc2gr7 (COG5948), Cse2gr11 (COG5949), Csx10gr5 (COG5950)
